Exopolysaccharide biosynthesis - Hafnia alvei
KEGG pathway hav00543
Organism: Hafnia alvei (Prokaryotes > Bacteria > Enterobacteria > Hafnia)
Projected from a reference pathway through KEGG orthologs, so not all of it need apply to this organism.
Only part of this genome's gene assignments is listed here.
Class: Metabolism > Glycan biosynthesis and metabolism

## Genes
* cysE (AT03_01325): serine acetyltransferase [K00640; EC 2.3.1.30]
* AT03_07250: N-glycosyltransferase [K11936; EC 2.4.1.-]
